A KEGG organism pathway
Organism: Leclercia adecarboxylata (Prokaryotes > Bacteria > Enterobacteria > Leclercia)
Projected from a reference pathway through KEGG orthologs, so not all of it need apply to this organism.

Reaction sequence 1
Step 1: D-Fructose 6-phosphate <=> D-Mannose 6-phosphate. D-Mannose 6-phosphate <=> D-Fructose 6-phosphate (R00772, EC 5.3.1.8). Catalysed by mannose-6-phosphate isomerase: APT61_12195.
Step 2: D-Mannose 6-phosphate <=> D-Mannose 1-phosphate (R01818, EC 5.4.2.8). Catalysed by phosphomannomutase: APT61_07725.
Step 3: D-Mannose 1-phosphate => GDP-mannose. GTP + D-Mannose 1-phosphate <=> Diphosphate + GDP-mannose (R00885, EC 2.7.7.13). Catalysed by mannose-1-phosphate guanylyltransferase: cpsB (APT61_07720).

Reaction sequence 2
Step 1: GDP-mannose => GDP-4-dehydro-6-deoxy-D-mannose. GDP-mannose <=> GDP-4-dehydro-6-deoxy-D-mannose + H2O (R00888, EC 4.2.1.47). Catalysed by GDPmannose 4,6-dehydratase: APT61_07700.
Step 2: GDP-4-dehydro-6-deoxy-D-mannose => GDP-L-fucose. GDP-L-fucose + NADP+ <=> GDP-4-dehydro-6-deoxy-D-mannose + NADPH + H+ (R05692, EC 1.1.1.271). Catalysed by GDP-L-fucose synthase: APT61_07705.

Further reactions
- D-Fructose => D-Fructose 6-phosphate. ATP + D-Fructose <=> ADP + D-Fructose 6-phosphate (R00760, EC 2.7.1.4). Catalysed by fructokinase: APT61_17530.
- D-Fructose 6-phosphate => D-Fructose 1,6-bisphosphate. ATP + D-Fructose 6-phosphate <=> ADP + D-Fructose 1,6-bisphosphate (R00756, EC 2.7.1.11). Catalysed by 6-phosphofructokinase 1: APT61_00480; 6-phosphofructokinase 2: APT61_13055.
- D-Fructose 1,6-bisphosphate => D-Fructose 6-phosphate. D-Fructose 1,6-bisphosphate + H2O <=> D-Fructose 6-phosphate + Orthophosphate (R00762, EC 3.1.3.11). Catalysed by fructose-1,6-bisphosphatase II: APT61_00520; fructose-1,6-bisphosphatase I: APT61_20035.
- D-Fructose 1,6-bisphosphate <=> D-Glyceraldehyde 3-phosphate. D-Fructose 1,6-bisphosphate <=> Glycerone phosphate + D-Glyceraldehyde 3-phosphate (R01068, EC 4.1.2.13). Catalysed by fructose-bisphosphate aldolase, class II: APT61_04060, APT61_20745; fructose-bisphosphate aldolase, class I: APT61_07465.
- D-Glyceraldehyde 3-phosphate <=> Glycerone phosphate (R01015, EC 5.3.1.1). Catalysed by triosephosphate isomerase (TIM): APT61_00500.
- D-Fructose 1-phosphate <=> Glycerone phosphate + D-Glyceraldehyde (R02568, EC 4.1.2.13). Catalysed by fructose-bisphosphate aldolase, class II: APT61_04060, APT61_20745; fructose-bisphosphate aldolase, class I: APT61_07465.
- D-Fructose 1-phosphate => D-Fructose 1,6-bisphosphate. ATP + D-Fructose 1-phosphate <=> ADP + D-Fructose 1,6-bisphosphate (R13203, EC 2.7.1.56). Catalysed by 1-phosphofructokinase: fruK (APT61_07195).
- D-Fructose => D-Fructose 1-phosphate. Protein N(pi)-phospho-L-histidine + D-Fructose <=> Protein histidine + D-Fructose 1-phosphate (R03232, EC 2.7.1.202). Catalysed by fructose PTS system EIIA component: APT61_14605; fructose PTS system EIIB component: APT61_14610; fructose PTS system EIIBC or EIIC component: APT61_07200, APT61_14615.
- D-Mannose => D-Mannose 6-phosphate. Protein N(pi)-phospho-L-histidine + D-Mannose <=> Protein histidine + D-Mannose 6-phosphate (R02630, EC 2.7.1.191). Catalysed by mannose PTS system EIIAB component: APT61_08805; mannose PTS system EIIC component: APT61_08800; mannose PTS system EIID component: APT61_08795.
- (Alginate)n <=> Oligouronide with 4-deoxy-alpha-L-erythro-hex-4-enopyranuronosyl group (R03706, EC 4.2.2.3). Catalysed by poly(beta-D-mannuronate) lyase: APT61_11230.
- 2-(alpha-D-Mannosyl)-3-phosphoglycerate => 2-O-(alpha-D-Mannosyl)-D-glycerate. 2-(alpha-D-Mannosyl)-3-phosphoglycerate + H2O <=> 2-O-(alpha-D-Mannosyl)-D-glycerate + Orthophosphate (R05790, EC 3.1.3.70). Catalysed by mannosyl-3-phosphoglycerate phosphatase: APT61_08025.
- L-Rhamnose <=> L-Rhamnulose (R02437, EC 5.3.1.14). Catalysed by L-rhamnose isomerase: APT61_00430.
- L-Rhamnulose => L-Rhamnulose 1-phosphate. ATP + L-Rhamnulose <=> ADP + L-Rhamnulose 1-phosphate (R03014, EC 2.7.1.5). Catalysed by rhamnulokinase: APT61_00435.
- L-Rhamnulose 1-phosphate => (S)-Lactaldehyde + Glycerone phosphate. L-Rhamnulose 1-phosphate <=> Glycerone phosphate + (S)-Lactaldehyde (R02263, EC 4.1.2.19). Catalysed by rhamnulose-1-phosphate aldolase: APT61_00425.
- alpha-D-Glucose <=> D-Fructose (R00878, EC 5.3.1.5). Catalysed by xylose isomerase: APT61_21405.
- D-Allulose 6-phosphate <=> D-Fructose 6-phosphate (R09031, EC 5.1.3.-). Catalysed by D-allulose-6-phosphate 3-epimerase: APT61_14600.
- D-Mannitol 1-phosphate <=> D-Fructose 6-phosphate. D-Mannitol 1-phosphate + NAD+ <=> D-Fructose 6-phosphate + NADH + H+ (R00758, EC 1.1.1.17). Catalysed by mannitol-1-phosphate 5-dehydrogenase: APT61_21515.
- Mannitol <=> D-Fructose. Mannitol + NAD+ <=> D-Fructose + NADH + H+ (R00868, EC 1.1.1.11). Catalysed by D-arabinitol 4-dehydrogenase: APT61_07495.
- D-Mannitol 1-phosphate <=> Mannitol. D-Mannitol 1-phosphate + H2O <=> Mannitol + Orthophosphate (R02167, EC 3.1.3.22). Catalysed by mannitol-1-/sugar-/sorbitol-6-phosphatase: APT61_06805; mannitol-1-/sugar-/sorbitol-6-/2-deoxyglucose-6-phosphatase: APT61_13075.
- Mannitol => D-Mannitol 1-phosphate. Protein N(pi)-phospho-L-histidine + Mannitol <=> Protein histidine + D-Mannitol 1-phosphate (R02704, EC 2.7.1.197). Catalysed by mannitol PTS system EIICBA or EIICB component: APT61_21510.

Compounds on the reference map, across all species
D-Fructose 6-phosphate; D-Fructose; GDP-mannose; Glycerone phosphate; D-Glyceraldehyde 3-phosphate; D-Mannose; (S)-Lactate; L-Sorbose; alpha-D-Glucose; D-Mannose 6-phosphate; GDP-L-fucose; D-Fructose 1,6-bisphosphate; Mannitol; (S)-Lactaldehyde; Mannan; L-Rhamnose; D-Glyceraldehyde; D-Mannose 1-phosphate; D-Mannitol 1-phosphate; beta-D-Fructose 2,6-bisphosphate; D-Sorbitol; L-Rhamnulose; GDP-D-mannuronate; L-Fucose; D-Fructose 1-phosphate; Sorbitol 6-phosphate; L-Fuculose 1-phosphate; L-Rhamnulose 1-phosphate; GDP-4-dehydro-6-deoxy-D-mannose; Fructan; D-Allose; L-Fuconate; L-Fuculose; (Alginate)n; L-Rhamnonate; L-Rhamnofuranose; 1,4-beta-D-Mannan; Sorbose 1-phosphate; D-Allose 6-phosphate; GDP-6-deoxy-D-talose; L-Fucose 1-phosphate; L-Rhamnono-1,4-lactone; GDP-6-deoxy-D-mannose; beta-D-Fructose 2-phosphate; 2-Dehydro-3-deoxy-L-fuconate; 2-Dehydro-3-deoxy-L-rhamnonate; (beta-D-Mannuronate)n; Oligouronide with 4-deoxy-alpha-L-erythro-hex-4-enopyranuronosyl group; ADP-mannose; 2-(alpha-D-Mannosyl)-3-phosphoglycerate; 2-O-(alpha-D-Mannosyl)-D-glycerate; L-Fucono-1,5-lactone; D-Allulose 6-phosphate; 2,4-Diketo-3-deoxy-L-fuconate; beta-L-Fucopyranose

The pathway described above: Fructose and mannose metabolism - Leclercia adecarboxylata
KEGG pathway lax00051
Class: Metabolism > Carbohydrate metabolism

Modules complete in this genome
- GDP-L-Fuc biosynthesis, GDP-Man => GDP-L-Fuc (M01016)
- GDP-Man biosynthesis, Fru-6P => GDP-Man (M01000)

Related pathways
- Glycolysis / Gluconeogenesis; Galactose metabolism; Ascorbate and aldarate metabolism; Amino sugar and nucleotide sugar metabolism; Pyruvate metabolism
